Protein homeostasis > ubiquitin-proteasome system > ubiquitin-fold protein conjugation > ubiquitin conjugation (ubiquitylation) > ubiquitin-ligase E3 activities > U-Box E3 ligase activities > bifunctional co-chaperone and E3 ubiquitin ligase (CHIP)
Avicennia marina, MapMan bin assignment (PLAZA 5.0)

Identifier: 19.2.2.1.4.2.3
Parent bin: Protein homeostasis > ubiquitin-proteasome system > ubiquitin-fold protein conjugation > ubiquitin conjugation (ubiquitylation) > ubiquitin-ligase E3 activities > U-Box E3 ligase activities

Genes assigned to this bin (2):
- MSTRG.18817
- MSTRG.17980
